One subsystem of 2763656.3 (emmamglass/ProbioticsAndWomensHealth), a genome-scale metabolic model of Guopingia tenuis: 13 reactions and 10 genes.
The model file names no subsystems; reactions are grouped by the subsystem or pathway that their identifiers have in BiGG, VMH, KEGG or MetaCyc, so a group may be only a fragment of its pathway.
The model names genes by KEGG entries, such as cmiu:B1H56_08270. These are probably homologs, not this organism's own genes.

reaction | equation | compartment | EC | gene rule | PMID
Cdp-Me Kinase | 4--cytidine5-diphospho-2-C-methyl-D-erythritol + ATP ⇌ 2-phospho-4--cytidine5-diphospho-2-C-methyl-D-erythritol + ADP + H+ | cytosol | 2.7.1.148 | cmiu:B1H56_08270 | -
2-C-methyl-D-erythritol 2,4-cyclodiphosphate synthase | 2-C-methyl-D-erythritol2-4-cyclodiphosphate + CMP → 2-phospho-4--cytidine5-diphospho-2-C-methyl-D-erythritol | cytosol | 4.6.1.12 | cmiu:B1H56_06795 | -
1-Deoxy-D-xylulose-5-phosphate isomeroreductase | 2-C-methyl-D-erythritol4-phosphate + NADP ⇌ 1-deoxy-D-xylulose5-phosphate + NADPH + H+ | cytosol | 1.1.1.267 | asoc:CB4_01880 or psim:KR76_10670 | -
(E)-4-hydroxy-3-methylbut-2-en-1-yl-diphosphate:oxidized ferredoxin | 2 H+ + 2-C-methyl-D-erythritol2-4-cyclodiphosphate + 2 Reducedferredoxin ⇌ H2O + 1-Hydroxy-2-methyl-2-butenyl 4-diphosphate + 2 Oxidizedferredoxin | cytosol | 1.17.7.1 | cmiu:B1H56_04080 | -
(E)-4-hydroxy-3-methylbut-2-en-1-yl diphosphate reductase | 1-Hydroxy-2-methyl-2-butenyl 4-diphosphate + NADH + H+ → H2O + NAD + DMAPP | cytosol | 1.17.1.2 | piv:NCTC13079_00754 | -
(2E,6E)-farnesyl diphosphate synthetase | DMAPP + Isopentenyldiphosphate → PPi + H+ + Geranyldiphosphate | cytosol | 2.5.1.1 | cmiu:B1H56_03835 | -
(2E,6E)-farnesyl diphosphate synthase | Geranyldiphosphate + Isopentenyldiphosphate → PPi + H+ + Farnesyldiphosphate | cytosol | 2.5.1.10 | cmiu:B1H56_03835 | -
Heppp Synthase | Farnesyldiphosphate + 4 Isopentenyldiphosphate → all-trans-Heptaprenyl diphosphate + 4 PPi + 4 H+ | cytosol | 2.5.1.30 | css:Cst_c07810 or saca:FFV09_13575 | -
Trans,Trans-Farnesyl-Diphosphate:Isopentenyl-Diphosphate Farnesyltranstransferase | Isopentenyldiphosphate + Farnesyldiphosphate → Geranylgeranyl diphosphate + PPi + H+ | cytosol | 2.5.1.29 | cmiu:B1H56_03835 | -
(E)-4-hydroxy-3-methylbut-2-en-1-yl diphosphate reductase | NADPH + H+ + 1-Hydroxy-2-methyl-2-butenyl 4-diphosphate → H2O + NADP + Isopentenyldiphosphate | cytosol | 1.17.1.2 | piv:NCTC13079_00754 | -
Di-Trans,Poly-Cis-Decaprenyl-Diphosphate:Isopentenyl-Diphosphate | 7 Isopentenyldiphosphate + trans,trans,cis-Geranylgeranyl diphosphate → Bactoprenyl diphosphate + 7 PPi + 7 H+ | cytosol | 2.5.1.31 | cmiu:B1H56_04100 | -
Isopentenyl Phosphate Kinase | Isopentenyl phosphate + ATP + H+ ⇌ ADP + Isopentenyldiphosphate | cytosol | 2.7.4.-, 2.7.4.26 | - | -
(R)-Mevalonate:NADP+ oxidoreductase (CoA acylating) | Mevalonic acid + 2 NADP + CoA ⇌ HMG-CoA + 2 NADPH + 2 H+ | cytosol | 1.1.1.34 | - | -

Subsystem: Terpenoid backbone biosynthesis